Organism: Petunia axillaris
Source: MapMan bin assignment (PLAZA 5.0)

Genes assigned to this bin (1):
- Peaxi162Scf00203g00315

MapMan bin: Carbohydrate metabolism > sucrose metabolism > biosynthesis > sucrose-phosphate phosphatase
Identifier: 3.1.2.8
Parent bin: Carbohydrate metabolism > sucrose metabolism > biosynthesis
